Alternate Carbon Metabolism in Clostridium paradoxum JW YL 7 DSM 7308
Subsystem of EMBL GEMs Clostridium paradoxum JW YL 7 DSM 7308, a genome-scale metabolic model of Clostridium paradoxum JW YL 7 DSM 7308. It holds 50 reactions and 39 genes.
The model file names no subsystems; reactions are grouped by the subsystem or pathway that their identifiers have in BiGG, VMH, KEGG or MetaCyc, so a group may be only a fragment of its pathway.

- 5-Dehydro-D-gluconate + H+ + NADPH ⇌ D-Gluconate + NADP+ in the cytosol. 5-dehydro-D-gluconate reductase (EC 1.1.1.69), encoded by WP_066071288.1.
- Arbutin 6-phosphate + H2O → D-Glucose 6-phosphate + Hydroquinone in the cytosol. Arbutin 6-phosphate glucohydrolase (EC 3.2.1.86), encoded by WP_066067998.1.
- D-Glucose 1-phosphate ⇌ D-Glucose 6-phosphate in the cytosol. Phosphoglucomutase (EC 5.4.2.5), encoded by WP_066070809.1.
- D-Glucose 6-phosphate + UDPglucose → H+ + Alpha,alpha'-Trehalose 6-phosphate + UDP in the cytosol. Alpha,alpha-trehalose-phosphate synthase (UDP-forming) (EC 2.4.1.15), no gene assigned.
- H2O + Alpha,alpha'-Trehalose 6-phosphate → D-Glucose 6-phosphate + D-Glucose in the cytosol. Trehalose-6-phosphate hydrolase (EC 3.2.1.93), encoded by WP_066071969.1.
- Acetoacetate + Acetyl-CoA → Acetoacetyl-CoA + Acetate in the cytosol. Acetyl-CoA:acetoacetyl-CoA transferase (EC 2.8.3.8), encoded by WP_066070530.1 and WP_066070533.1.
- Methanol + NAD+ ⇌ Formaldehyde + H+ + NADH in the cytosol. Alcohol dehydrogenase (methanol) (EC 1.1.1.244), no gene assigned.
- N-Acetyl-D-mannosamine + ATP → N-Acetyl-D-mannosamine 6-phosphate + ADP + H+ in the cytosol. N-acetyl-D-mannosamine kinase (EC 2.7.1.60), encoded by WP_066071402.1.
- N-Acetyl-D-mannosamine 6-phosphate ⇌ N-Acetyl-D-glucosamine 6-phosphate in the cytosol. N-acetylmannosamine 6-phosphate epimerase (EC 5.1.3.9), no gene assigned.
- N-Acetyl-D-glucosamine 6-phosphate + H2O → Acetate + D-Glucosamine 6-phosphate in the cytosol. N-acetylglucosamine-6-phosphate deacetylase (EC 3.5.1.25), encoded by WP_066067613.1.
- D Arabinose ⇌ D-Ribulose in the cytosol. L-fucose isomerase (EC 5.3.1.3), encoded by WP_066069720.1.
- L-Arginine + H2O → L-Citrulline + Ammonium in the cytosol. Arginine deiminase (EC 3.5.3.6), encoded by WP_066072548.1.
- H2O + 6pgg c → D-Glucose 6-phosphate + D-Glucose in the cytosol. 6-phospho-beta-glucosidase, encoded by WP_066067998.1.
- Acetyl-CoA + Butyrate (n-C4:0) → Acetate + Butanoyl-CoA in the cytosol. Acetyl-CoA:butyrate-CoA transferase (EC 2.8.3.8), encoded by WP_066070530.1 and WP_066070533.1.
- Butanoyl-CoA + FAD + H2O + NAD+ → Acetoacetyl-CoA + FADH2 + H+ + NADH in the cytosol. Fatty acid oxidation (Butanoyl-CoA ), no gene assigned.
- H2O + Cyclic diguanosine monophosphate → H+ + 5-Phosphoguanylyl(3->5)guanosine in the cytosol. 3,5-cyclic-nucleotide phosphodiesterase, encoded by WP_066071157.1 or WP_066071611.1 or WP_083528232.1 or WP_083528346.1.
- Cytidine + H2O → Cytosine + D-Ribose in the cytosol. Cytidine hydrolase (EC 3.2.2.8), encoded by WP_066070416.1.
- ATP + D-Ribose → ADP + H+ + Alpha-D-Ribose 5-phosphate in the cytosol. Ribokinase (EC 2.7.1.15), encoded by WP_066069347.1.
- Alpha-D-Ribose 1-phosphate ⇌ Alpha-D-Ribose 5-phosphate in the cytosol. Phosphopentomutase (EC 5.4.2, 5.4.2.2, 5.4.2.7), encoded by WP_066069227.1.
- ATP + Deoxyribose → 2-Deoxy-D-ribose 5-phosphate + ADP + H+ in the cytosol. Deoxyribokinase (EC 2.7.1.15), encoded by WP_066069347.1.
- 2-Deoxy-D-ribose 5-phosphate → Acetaldehyde + Glyceraldehyde 3-phosphate in the cytosol. Deoxyribose-phosphate aldolase (EC 4.1.2.4), encoded by WP_066068888.1.
- D-Tagatose 1,6-biphosphate ⇌ Dihydroxyacetone phosphate + Glyceraldehyde 3-phosphate in the cytosol. Tagatose-bisphosphate aldolase (EC 4.1.2.40), no gene assigned.
- Glycerol 3-phosphate + NADP+ ⇌ Dihydroxyacetone phosphate + H+ + NADPH in the cytosol. Glycerol-3-phosphate dehydrogenase (NADP) (EC 1.1.1.94), encoded by WP_066068985.1.
- 2-Deoxy-D-ribose 1-phosphate ⇌ 2-Deoxy-D-ribose 5-phosphate in the cytosol. Phosphopentomutase 2 (deoxyribose) (EC 5.4.2.7), encoded by WP_066069227.1.
- H2O + Sucrose 6-phosphate → D-Fructose + D-Glucose 6-phosphate in the cytosol. Beta-fructofuranosidase (EC 3.2.1.26), encoded by WP_083528340.1.
- ATP + D-Fructose → ADP + D-Fructose 6-phosphate + H+ in the cytosol. Hexokinase (D-fructose:ATP) (EC 2.7.1.4), encoded by WP_066071182.1.
- D-Mannose 6-phosphate ⇌ D-Fructose 6-phosphate in the cytosol. Mannose-6-phosphate isomerase (EC 5.3.1.8), encoded by WP_066071656.1.
- ATP + D-Fructose 1-phosphate → ADP + D-Fructose 1,6-bisphosphate + H+ in the cytosol. Fructose-1-phosphate kinase (EC 2.7.1.56), encoded by WP_066068828.1.
- H2O + Melibiose → D-Galactose + D-Glucose in the cytosol. A-galactosidase (melibiose) (EC 3.2.1.22), no gene assigned.
- ATP + D-Galactose ⇌ ADP + Alpha-D-Galactose 1-phosphate + H+ in the cytosol. Galactokinase (EC 2.7.1.6), no gene assigned.
- Galactitol 1-phosphate + NAD+ ⇌ H+ + NADH + D-Tagatose 6-phosphate in the cytosol. Galactitol-1-phosphate dehydrogenase (EC 1.1.1.251, 1.1.1.), no gene assigned.
- ATP + D-Tagatose 6-phosphate → ADP + H+ + D-Tagatose 1,6-biphosphate in the cytosol. Phosphofructokinase (EC 2.7.1.56), encoded by WP_066068828.1 or WP_066071341.1.
- (3S)-3-Hydroxyadipyl-CoA + NAD+ ⇌ H+ + NADH + 3-Oxoadipyl-CoA in the cytosol. 3-hydroxyadipyl-CoA dehydrogenase (NAD+) (EC 1.1.1.35), no gene assigned.
- Acetyl-CoA + Hexanoate (n-C6:0) → Acetate + Hexanoyl-CoA (n-C6:0CoA) in the cytosol. Acetyl-CoA:hexanoate-CoA transferase (EC 2.8.3.8), encoded by WP_066070530.1 and WP_066070533.1.
- H2O + L-Lactaldehyde + NAD+ → 2 H+ + L-Lactate + NADH in the cytosol. Lactaldehyde dehydrogenase (EC 1.2.1.22), no gene assigned.
- H+ + L-Lactaldehyde + NADH ⇌ (S)-Propane-1,2-diol + NAD+ in the cytosol. Lacaldehyde reductase (S-propane-1,2-diol forming) (EC 1.1.1.77), encoded by WP_066072442.1.
- Succinyl-CoA → (R)-Methylmalonyl-CoA in the cytosol. Methylmalonyl-CoA mutase (EC 5.4.99.2), encoded by WP_066072612.1 and WP_066072615.1.
- (R)-Methylmalonyl-CoA ⇌ (S)-Methylmalonyl-CoA in the cytosol. Methylmalonyl-CoA epimerase (EC 5.1.99.1), encoded by WP_066072620.1.
- H+ + (S)-Methylmalonyl-CoA → CO2 + Propanoyl-CoA in the cytosol. Methylmalonyl-CoA decarboxylase (EC 4.1.1.9), no gene assigned.
- 2-Oxobutanoate + CoA + Ferredoxin (oxidized form 4:2) ⇌ CO2 + H+ + Propanoyl-CoA + Ferredoxin (reduced form 4:2) in the cytosol. Pyruvate synthase, encoded by WP_066067466.1 and WP_066067469.1 and WP_066067471.1 and WP_066067476.1.
- 4-Methyl-2-oxopentanoate + CoA + Ferredoxin (oxidized form 4:2) ⇌ CO2 + H+ + Isovaleryl-CoA + Ferredoxin (reduced form 4:2) in the cytosol. 4-methyl-2-oxopentaoate dehydrogenase (ferredoxin), encoded by WP_066067466.1 and WP_066067469.1 and WP_066067471.1 and WP_066067476.1.
- 3-Methyl-2-oxobutanoate + CoA + Ferredoxin (oxidized form 4:2) ⇌ CO2 + H+ + Isobutyryl-CoA + Ferredoxin (reduced form 4:2) in the cytosol. 3-methyl-2-oxobutanoate dehydrogenase (ferredoxin), encoded by WP_066067466.1 and WP_066067469.1 and WP_066067471.1 and WP_066067476.1.
- (S)-3-Methyl-2-oxopentanoate + CoA + Ferredoxin (oxidized form 4:2) ⇌ CO2 + H+ + 2-Methylbutanoyl-CoA + Ferredoxin (reduced form 4:2) in the cytosol. 3-methyl-2-oxopentanoate dehydrogenase (ferredoxin), encoded by WP_066067466.1 and WP_066067469.1 and WP_066067471.1 and WP_066067476.1.
- Phosphate + Propanoyl-CoA → CoA + Propanoyl phosphate in the cytosol. Phosphate acetyltransferase (EC 2.3.1.8), no gene assigned.
- ADP + Propanoyl phosphate ⇌ ATP + Propionate (n-C3:0) in the cytosol. Propionate kinase (EC 2.7.2.15), encoded by WP_066069114.1.
- ATP + CoA + Propionate (n-C3:0) → ADP + Phosphate + Propanoyl-CoA in the cytosol. Acetate-CoA ligase (ADP-forming) (EC 6.2.1.13), no gene assigned.
- 2-Oxobutanoate + CoA → Formate + Propanoyl-CoA in the cytosol. 2-Oxobutanoate formate lyase (EC 2.3.1.54), encoded by WP_066068457.1 or (WP_066068455.1 and WP_066068457.1).
- D-Mannose 1-phosphate ⇌ D-Mannose 6-phosphate in the cytosol. Phosphomannomutase (EC 5.4.2.8), encoded by WP_066067534.1.
- UDPglucose ⇌ UDPgalactose in the cytosol. UDPglucose 4-epimerase (EC 5.1.3.2), encoded by WP_066068463.1 or WP_066071662.1 or WP_083528364.1.
- H2O + Uridine → D-Ribose + Uracil in the cytosol. Uridine hydrolase (EC 3.2.2.3), encoded by WP_066070416.1.

Genes: WP_066071288.1, WP_066067998.1, WP_066070530.1, WP_066070533.1, WP_066067613.1, WP_066071402.1, WP_066069720.1, WP_066072548.1, WP_066071157.1, WP_066071611.1, WP_083528232.1, WP_083528346.1, WP_066070416.1, WP_066069347.1, WP_066068888.1, WP_083528340.1, WP_066068828.1, WP_066068985.1, WP_066071182.1, WP_066072442.1, WP_066071656.1, WP_066072620.1, WP_066072612.1, WP_066072615.1, WP_066068457.1, WP_066068455.1, WP_066071341.1, WP_066070809.1, WP_066067534.1, WP_066067466.1, WP_066067469.1, WP_066067471.1, WP_066067476.1, WP_066069114.1, WP_066069227.1, WP_066071969.1, WP_066068463.1, WP_066071662.1, WP_083528364.1